Organism: Erigeron canadensis
Source: MapMan bin assignment (PLAZA 5.0)

Genes assigned to this bin (1):
- ECA233G1986

MapMan bin: Chromatin organisation > post-translational histone modification > PRC1 bifunctional histone ubiquitination and methylation reader complex > core components > regulatory component EMF1
Identifier: 12.3.6.1.3
Parent bin: Chromatin organisation > post-translational histone modification > PRC1 bifunctional histone ubiquitination and methylation reader complex > core components
